Organism: Amycolatopsis australiensis. Proteins placed by automatic annotation (unreviewed entries).

Member: enoyl-[acyl-carrier-protein] reductase (NADH) (EC 1.3.1.9). Genes: SAMN04489730_5299 (A0A1K1SD25)
  a 2,3-saturated acyl-[ACP] + NAD(+) = a (2E)-enoyl-[ACP] + NADH + H(+) [RHEA:10240]

Pathway: mycolic acid biosynthesis (lipid metabolism) in Amycolatopsis australiensis.
